Organism: Streptomyces malaysiensis. Proteins placed by automatic annotation (unreviewed entries).

Sub-pathway: L-glutamate from L-proline
Step 1 of 2: proline dehydrogenase (EC 1.5.5.2). Genes: SMF913_28140 (A0A2J7YXC6)
  L-proline + a quinone = (S)-1-pyrroline-5-carboxylate + a quinol + H(+) [RHEA:23784]
Step 2 of 2: L-glutamate gamma-semialdehyde dehydrogenase (EC 1.2.1.88). Genes: SMF913_28139 (A0A2J7YXB4)
  L-glutamate 5-semialdehyde + NAD(+) + H2O = L-glutamate + NADH + 2 H(+) [RHEA:30235]

Pathway: L-proline degradation into L-glutamate (amino-acid degradation) in Streptomyces malaysiensis.
